One subsystem of 472705.4 (emmamglass/ProbioticsAndWomensHealth), a genome-scale metabolic model of Pantoea conspicua: 7 reactions and 15 genes.
The model file names no subsystems; reactions are grouped by the subsystem or pathway that their identifiers have in BiGG, VMH, KEGG or MetaCyc, so a group may be only a fragment of its pathway.
Identifiers like mamo:A6B35_13510 are KEGG genes, often of other species, which seem to stand in for this genome's matching genes.

reaction | equation | compartment | EC | gene rule | PMID
Phosphatidylglycerol:Membrane-Derived-Oligosaccharide-D-Glucose Glycerophosphotransferase | Diglucosyl-diacylglycerol + Phosphatidylglycerol ⇌ Glycerophosphoglycoglycerolipid + 1,2-Diacyl-sn-glycerol | cytosol | 2.7.8.20 | mamo:A6B35_13510 or emar:D1013_12115 | -
ATP:1,2-diacylglycerol 3-phosphotransferase | 1,2-Diacyl-sn-glycerol + ATP ⇌ 1,2-diacyl-sn-glycerol 3-phosphate + ADP + H+ | cytosol | 2.7.1.107 | pagg:AL522_09610 or pva:Pvag_3513 or tum:CBW65_02885 | -
Monoacylglycerol Acylhydrolase | Glyceride + H2O ⇌ Carboxylic acid + H+ + Glycerol | cytosol | 3.1.1.23, 3.1.1.79 | btd:BTI_1121 | -
ATP:glycerol 3-phosphotransferase | Glycerol + ATP ⇌ Glycerol-3-phosphate + ADP + H+ | cytosol | 2.7.1.30 | pagc:BEE12_06230 or pagc:BEE12_14570 or pao:Pat9b_1549 | -
Glycerol:Nad+ 2-Oxidoreductase | NAD + Glycerol ⇌ NADH + H+ + Glycerone | cytosol | 1.1.1.6 | pagc:BEE12_18440 or kmi:VW41_20210 or shv:AAT16_04270 | -
ATP:glycerone phosphotransferase | ATP + Glycerone ⇌ ADP + H+ + Glycerone-phosphate | cytosol | 2.7.1.29 | ami:Amir_2647 or esa:ESA_03459 | -
D-Glyceraldehyde:Nad+ Oxidoreductase | H2O + NAD + D-Glyceraldehyde → NADH + 2 H+ + Glycerate | cytosol | 1.2.1.3 | pagc:BEE12_00085 | -

Genes: pagc:BEE12_06230, pagc:BEE12_14570, pao:Pat9b_1549, pagg:AL522_09610, pva:Pvag_3513, tum:CBW65_02885, mamo:A6B35_13510, emar:D1013_12115, ami:Amir_2647, esa:ESA_03459, pagc:BEE12_18440, kmi:VW41_20210, shv:AAT16_04270, btd:BTI_1121, pagc:BEE12_00085

Subsystem: Glycerolipid metabolism